# Carbohydrate metabolism > sucrose metabolism > biosynthesis > cytosolic UDP-glucose pyrophosphorylase

Organism: Vanilla planifolia
Source: MapMan bin assignment (PLAZA 5.0)

Genes assigned to this bin (1):
- HPP92_003187

Identifier: 3.1.2.6
Parent bin: Carbohydrate metabolism > sucrose metabolism > biosynthesis
